# RNA processing > organelle machinery > RNA modification > C-to-U RNA editing > PPR-type RNA editing factor activities > RNA editing factor (CREF3)

Organism: Cardamine hirsuta
Source: MapMan bin assignment (PLAZA 5.0)

Genes assigned to this bin (1):
- CARHR089460

Identifier: 16.11.3.3.4.33
Parent bin: RNA processing > organelle machinery > RNA modification > C-to-U RNA editing > PPR-type RNA editing factor activities
